A KEGG organism pathway
Organism: Legionella cherrii (Prokaryotes > Bacteria > other Gammaproteobacteria > Legionella)
The steps and any description are KEGG's general ones. This genome's genes are matched to them by orthology.

## Genes
- ygeA (NCTC11976_01215): putative racemase [K01779; EC 5.1.1.13]

## Compounds on the reference map, across all species
L-Serine; Viomycin; Bleomycin B2; Microcystin LR; Gramicidin S; Pristinamycin IA; Mycosubtilin; Tyrocidine; Fengycin; Surfactin; Lichenysin D; Iturin A; Bacillomycin D; Syringomycin; Bacitracin A; Aminomalonyl-[acp]; Colibactin

This pathway is Nonribosomal peptide structures - Legionella cherrii.
KEGG pathway lcj01054
Class: Metabolism > Metabolism of terpenoids and polyketides
